One subsystem of EMBL GEMs Chryseobacterium palustre DSM 21579, a genome-scale metabolic model of Chryseobacterium palustre DSM 21579: 5 reactions and 5 genes.
The model file names no subsystems; reactions are grouped by the subsystem or pathway that their identifiers have in BiGG, VMH, KEGG or MetaCyc, so a group may be only a fragment of its pathway.

- L-Glutamine + H2O → L-Glutamate + Ammonium in the periplasm. Glutaminase (EC 6.3.5.5), encoded by WP_027377654.1.
- ATP + L-Glutamate + Ammonium → ADP + L-Glutamine + H+ + Phosphate in the cytosol. Glutamine synthetase (EC 6.3.1.2), encoded by WP_027375840.1.
- L-Glutamine + H2O → L-Glutamate + Ammonium in the cytosol. Glutaminase (EC 6.3.5.5), encoded by WP_027375855.1 or WP_027376938.1.
- L-Glutamate + H2O + NAD+ → 2-Oxoglutarate + H+ + NADH + Ammonium in the cytosol. Glutamate dehydrogenase  NAD (EC 1.4.1.4), encoded by WP_027375859.1.
- L-Glutamate + H2O + NADP+ ⇌ 2-Oxoglutarate + H+ + NADPH + Ammonium in the cytosol. Glutamate dehydrogenase (NADP) (EC 1.4.1.4), encoded by WP_027375859.1.

Genes: WP_027375840.1, WP_027375859.1, WP_027375855.1, WP_027376938.1, WP_027377654.1

Subsystem: Glutamate metabolism